One subsystem of EMBL GEMs Silvibacterium bohemicum S15, a genome-scale metabolic model of Silvibacterium bohemicum S15: 12 reactions and 17 genes.
The model file names no subsystems; reactions are grouped by the subsystem or pathway that their identifiers have in BiGG, VMH, KEGG or MetaCyc, so a group may be only a fragment of its pathway.

1. Aspartate kinase, EC 2.7.2.4
   L-Aspartate + ATP <-> 4-Phospho-L-aspartate + ADP  (cytosol)
   Genes: WP_050057410.1

2. L-allo-threonine dehydrogenase, EC 1.1.1.381
   L-Allo-threonine + Nicotinamide adenine dinucleotide phosphate <-> L-2-Amino-3-oxobutanoate + H+ + Nicotinamide adenine dinucleotide phosphate - reduced  (cytosol)
   Genes: WP_050057551.1 or WP_050061307.1

3. Homoserine dehydrogenase (NADPH), EC 1.1.1.3
   L-Homoserine + Nicotinamide adenine dinucleotide phosphate <-> L-Aspartate 4-semialdehyde + H+ + Nicotinamide adenine dinucleotide phosphate - reduced  (cytosol)
   Genes: WP_050062277.1

4. Dihydrodipicolinate synthase
   L-Aspartate 4-semialdehyde + Pyruvate -> 2,3-Dihydrodipicolinate + H+ + 2 H2O  (cytosol)
   Genes: WP_050057408.1 or WP_050058516.1

5. Dihydrodipicolinate reductase (NADPH), EC 1.3.1.26
   2,3-Dihydrodipicolinate + H+ + Nicotinamide adenine dinucleotide phosphate - reduced -> Nicotinamide adenine dinucleotide phosphate + 2,3,4,5-Tetrahydrodipicolinate  (cytosol)
   Genes: WP_050057409.1

6. Tetrahydrodipicolinate succinylase, EC 2.3.1.117
   H2O + Succinyl-CoA + 2,3,4,5-Tetrahydrodipicolinate -> Coenzyme A + N-Succinyl-2-L-amino-6-oxoheptanedioate  (cytosol)
   Genes: WP_050057404.1 or WP_050059177.1

7. Succinyldiaminopimelate transaminase, EC 2.6.1.17
   2-Oxoglutarate + N-Succinyl-LL-2,6-diaminoheptanedioate <-> L-Glutamate + N-Succinyl-2-L-amino-6-oxoheptanedioate  (cytosol)
   Genes: WP_050059953.1

8. Homoserine kinase, EC 2.7.1.39
   ATP + L-Homoserine -> ADP + H+ + O-Phospho-L-homoserine  (cytosol)
   Genes: WP_082125731.1

9. Threonine synthase, EC 4.2.3.1
   H2O + O-Phospho-L-homoserine -> Phosphate + L-Threonine  (cytosol)
   Genes: WP_050061055.1

10. Succinyl-diaminopimelate desuccinylase, EC 3.5.1.18
   H2O + N-Succinyl-LL-2,6-diaminoheptanedioate -> LL-2,6-Diaminoheptanedioate + Succinate  (cytosol)
   Genes: WP_050060452.1 or WP_050061614.1 or WP_082125766.1

11. Diaminopimelate epimerase, EC 5.1.1.7
   LL-2,6-Diaminoheptanedioate <-> Meso-2,6-Diaminoheptanedioate  (cytosol)
   Genes: WP_050057665.1

12. Diaminopimelate decarboxylase, EC 4.1.1.20
   Meso-2,6-Diaminoheptanedioate + H+ -> CO2 + L-Lysine  (cytosol)
   Genes: WP_050060497.1

Genes: WP_050057410.1, WP_050057551.1, WP_050061307.1, WP_050060497.1, WP_050057665.1, WP_050057409.1, WP_050057408.1, WP_050058516.1, WP_050062277.1, WP_082125731.1, WP_050060452.1, WP_050061614.1, WP_082125766.1, WP_050059953.1, WP_050057404.1, WP_050059177.1, WP_050061055.1

Subsystem: Threonine and Lysine Metabolism